Organism: Brassica rapa
Source: MapMan bin assignment (PLAZA 5.0)

Genes assigned to this bin (1):
- BraA09t36667Z

MapMan bin: Vesicle trafficking > post-Golgi trafficking > vesicle tethering > Golgin-mediated tethering > golgin (GRIP)
Identifier: 22.3.4.10.1
Parent bin: Vesicle trafficking > post-Golgi trafficking > vesicle tethering > Golgin-mediated tethering
